IMP biosynthesis via de novo pathway in Aedoeadaptatus ivorii

Class: Purine metabolism. Proteins placed by automatic annotation (unreviewed entries).

Sub-pathway: IMP from 5-formamido-1-(5-phospho-D-ribosyl)imidazole-4-carboxamide
Step 1 of 1: IMP cyclohydrolase (EC 3.5.4.10); phosphoribosylaminoimidazolecarboxamide formyltransferase (EC 2.1.2.3). Genes: purH (NCTC13079_01290, A0A3S4YW05)
  IMP + H2O = 5-formamido-1-(5-phospho-D-ribosyl)imidazole-4-carboxamide [RHEA:18445]
  (6R)-10-formyltetrahydrofolate + 5-amino-1-(5-phospho-beta-D-ribosyl)imidazole-4-carboxamide = 5-formamido-1-(5-phospho-D-ribosyl)imidazole-4-carboxamide + (6S)-5,6,7,8-tetrahydrofolate [RHEA:22192]

Sub-pathway: N(1)-(5-phospho-D-ribosyl)glycinamide from 5-phospho-alpha-D-ribose 1-diphosphate
Step 1 of 2: amidophosphoribosyltransferase (EC 2.4.2.14). Genes: purF (NCTC13079_01293, A0A3S5AK29)
  5-phospho-beta-D-ribosylamine + L-glutamate + diphosphate = 5-phospho-alpha-D-ribose 1-diphosphate + L-glutamine + H2O [RHEA:14905]
Step 2 of 2: phosphoribosylamine--glycine ligase (EC 6.3.4.13). Genes: purD (NCTC13079_01289, A0A448V2S4)
  5-phospho-beta-D-ribosylamine + glycine + ATP = N(1)-(5-phospho-beta-D-ribosyl)glycinamide + ADP + phosphate + H(+) [RHEA:17453]

Sub-pathway: N(2)-formyl-N(1)-(5-phospho-D-ribosyl)glycinamide from N(1)-(5-phospho-D-ribosyl)glycinamide (10-formyl THF route)
Step 1 of 1: phosphoribosylglycinamide formyltransferase 1 (EC 2.1.2.2). Genes: purN (NCTC13079_01291, A0A448V2T3)
  N(1)-(5-phospho-beta-D-ribosyl)glycinamide + (6R)-10-formyltetrahydrofolate = N(2)-formyl-N(1)-(5-phospho-beta-D-ribosyl)glycinamide + (6S)-5,6,7,8-tetrahydrofolate + H(+) [RHEA:15053]

Sub-pathway: 5-amino-1-(5-phospho-D-ribosyl)imidazole from N(2)-formyl-N(1)-(5-phospho-D-ribosyl)glycinamide
Step 2 of 2: phosphoribosylformylglycinamidine cyclo-ligase (EC 6.3.3.1). Genes: purM (NCTC13079_01292, A0A448V2T9)
  2-formamido-N(1)-(5-O-phospho-beta-D-ribosyl)acetamidine + ATP = 5-amino-1-(5-phospho-beta-D-ribosyl)imidazole + ADP + phosphate + H(+) [RHEA:23032]

Sub-pathway: 5-amino-1-(5-phospho-D-ribosyl)imidazole-4-carboxylate from 5-amino-1-(5-phospho-D-ribosyl)imidazole (N5-CAIR route)
Step 2 of 2: 5-(carboxyamino)imidazole ribonucleotide mutase (EC 5.4.99.18). Genes: purE_1 (NCTC13079_00759, A0A448V1H9)
  5-carboxyamino-1-(5-phospho-D-ribosyl)imidazole + H(+) = 5-amino-1-(5-phospho-D-ribosyl)imidazole-4-carboxylate [RHEA:13193]

Sub-pathway: 5-amino-1-(5-phospho-D-ribosyl)imidazole-4-carboxamide from 5-amino-1-(5-phospho-D-ribosyl)imidazole-4-carboxylate
Step 1 of 2: phosphoribosylaminoimidazolesuccinocarboxamide synthase (EC 6.3.2.6). Genes: purC (NCTC13079_01356, A0A3S5C2T9)
  5-amino-1-(5-phospho-D-ribosyl)imidazole-4-carboxylate + L-aspartate + ATP = (2S)-2-[5-amino-1-(5-phospho-beta-D-ribosyl)imidazole-4-carboxamido]succinate + ADP + phosphate + 2 H(+) [RHEA:22628]
